# Lipid metabolism > glycerolipid biosynthesis > cardiolipin > cardiolipin synthase

Organism: Chlamydomonas reinhardtii
Source: MapMan bin assignment (PLAZA 5.0)

Genes assigned to this bin (1):
- CHLRE_13g604700v5 (uncharacterized protein)

Identifier: 5.2.8.1
Parent bin: Lipid metabolism > glycerolipid biosynthesis > cardiolipin
